A KEGG organism pathway
Organism: Trichechus manatus latirostris (Florida manatee) (Eukaryotes > Animals > Mammals > other Eutheria)
Genes are placed on KEGG's reference pathway by orthology. The organism may not use every step.

Reaction sequence 1
1. Acetyl-CoA + Oxaloacetate <=> Citrate. Citrate + CoA <=> Acetyl-CoA + H2O + Oxaloacetate (R00351, EC 2.3.3.1). Catalysed by citrate synthase: CS (101350145).
2. Citrate <=> Isocitrate. Citrate <=> cis-Aconitate + H2O (R01325, EC 4.2.1.3). Catalysed by aconitate hydratase: ACO1 (101341051), ACO2 (101351748). Then: Isocitrate <=> cis-Aconitate + H2O (R01900, EC 4.2.1.3). Catalysed by aconitate hydratase: ACO1, ACO2. Alternatively: Citrate <=> Isocitrate (R01324, EC 4.2.1.3). Catalysed by aconitate hydratase: ACO1, ACO2.
3. Isocitrate <=> 2-Oxoglutarate. Isocitrate + NAD+ <=> 2-Oxoglutarate + CO2 + NADH + H+ (R00709, EC 1.1.1.41). Catalysed by isocitrate dehydrogenase (NAD+): IDH3B (101341000).
4. 2-Oxoglutarate + Enzyme N6-(lipoyl)lysine => [Dihydrolipoyllysine-residue succinyltransferase] S-succinyldihydrolipoyllysine. 2-Oxoglutarate + Thiamin diphosphate <=> 3-Carboxy-1-hydroxypropyl-ThPP + CO2 (R00621, EC 1.2.4.2). Catalysed by 2-oxoglutarate dehydrogenase E1 component: OGDHL (101341118), OGDH (101347871). Then: 3-Carboxy-1-hydroxypropyl-ThPP + Enzyme N6-(lipoyl)lysine <=> [Dihydrolipoyllysine-residue succinyltransferase] S-succinyldihydrolipoyllysine + Thiamin diphosphate (R03316, EC 1.2.4.2). Catalysed by 2-oxoglutarate dehydrogenase E1 component: OGDHL, OGDH. Alternatively: 2-Oxoglutarate + Enzyme N6-(lipoyl)lysine <=> [Dihydrolipoyllysine-residue succinyltransferase] S-succinyldihydrolipoyllysine + CO2 (R01700, EC 1.2.4.2). Catalysed by 2-oxoglutarate dehydrogenase E1 component: OGDHL, OGDH.
5. [Dihydrolipoyllysine-residue succinyltransferase] S-succinyldihydrolipoyllysine <=> Succinyl-CoA + Enzyme N6-(dihydrolipoyl)lysine. Succinyl-CoA + Enzyme N6-(dihydrolipoyl)lysine <=> CoA + [Dihydrolipoyllysine-residue succinyltransferase] S-succinyldihydrolipoyllysine (R02570, EC 2.3.1.61). Catalysed by 2-oxoglutarate dehydrogenase E2 component (dihydrolipoamide succinyltransferase): DLST (101354647).
6. Enzyme N6-(dihydrolipoyl)lysine <=> Enzyme N6-(lipoyl)lysine. Enzyme N6-(dihydrolipoyl)lysine + NAD+ <=> Enzyme N6-(lipoyl)lysine + NADH + H+ (R07618, EC 1.8.1.4). Catalysed by dihydrolipoyl dehydrogenase: DLD (101351699).
7. Succinyl-CoA <=> Succinate. GTP + Succinate + CoA <=> GDP + Orthophosphate + Succinyl-CoA (R00432, EC 6.2.1.4). Catalysed by succinyl-CoA synthetase alpha subunit: SUCLG1 (101342451); succinyl-CoA synthetase beta subunit: SUCLG2 (101355334), SUCLA2 (101357214). Alternatively: ITP + Succinate + CoA <=> IDP + Orthophosphate + Succinyl-CoA (R00727, EC 6.2.1.4). Catalysed by succinyl-CoA synthetase alpha subunit: SUCLG1; succinyl-CoA synthetase beta subunit: SUCLG2, SUCLA2.
8. Succinate <=> Fumarate. Quinone + Succinate <=> Hydroquinone + Fumarate (R02164, EC 1.3.5.1). Catalysed by succinate dehydrogenase (ubiquinone) flavoprotein subunit: SDHA (101357812); succinate dehydrogenase (ubiquinone) iron-sulfur subunit: SDHB (101353562); succinate dehydrogenase (ubiquinone) cytochrome b560 subunit: SDHC (101346550); succinate dehydrogenase (ubiquinone) membrane anchor subunit: SDHD (101348027).
9. Fumarate <=> (S)-Malate. (S)-Malate <=> Fumarate + H2O (R01082, EC 4.2.1.2). Catalysed by fumarate hydratase, class II: FH (101349879).
10. (S)-Malate <=> Oxaloacetate. (S)-Malate + NAD+ <=> Oxaloacetate + NADH + H+ (R00342, EC 1.1.1.37). Catalysed by malate dehydrogenase: MDH1 (101349161); malate dehydrogenase: MDH2 (101345659).

Reaction sequence 2
1. Pyruvate + Thiamin diphosphate => 2-(alpha-Hydroxyethyl)thiamine diphosphate. Pyruvate + Thiamin diphosphate <=> 2-(alpha-Hydroxyethyl)thiamine diphosphate + CO2 (R00014, EC 1.2.4.1). Catalysed by pyruvate dehydrogenase E1 component subunit alpha: PDHA2 (101343462), PDHA1 (101351614); pyruvate dehydrogenase E1 component subunit beta: PDHB (101341695).
2. 2-(alpha-Hydroxyethyl)thiamine diphosphate + Enzyme N6-(lipoyl)lysine <=> [Dihydrolipoyllysine-residue acetyltransferase] S-acetyldihydrolipoyllysine + Thiamin diphosphate (R03270, EC 1.2.4.1). Catalysed by pyruvate dehydrogenase E1 component subunit alpha: PDHA2, PDHA1; pyruvate dehydrogenase E1 component subunit beta: PDHB.
3. [Dihydrolipoyllysine-residue acetyltransferase] S-acetyldihydrolipoyllysine <=> Acetyl-CoA + Enzyme N6-(dihydrolipoyl)lysine. Acetyl-CoA + Enzyme N6-(dihydrolipoyl)lysine <=> CoA + [Dihydrolipoyllysine-residue acetyltransferase] S-acetyldihydrolipoyllysine (R02569, EC 2.3.1.12). Catalysed by pyruvate dehydrogenase E2 component (dihydrolipoyllysine-residue acetyltransferase): DLAT (101347021).
Alternative to steps 1-3: Pyruvate => Acetyl-CoA. Pyruvate + CoA + NAD+ <=> Acetyl-CoA + CO2 + NADH + H+ (R00209, EC 1.2.1.104). Catalysed by pyruvate dehydrogenase E1 component subunit alpha: PDHA2, PDHA1; pyruvate dehydrogenase E1 component subunit beta: PDHB; dihydrolipoyl dehydrogenase: DLD; pyruvate dehydrogenase E2 component (dihydrolipoyllysine-residue acetyltransferase): DLAT.
4. Enzyme N6-(dihydrolipoyl)lysine <=> Enzyme N6-(lipoyl)lysine. Reaction R07618 (DLD), as in step 6 of reaction sequence 1.

Further reactions
Acetyl-CoA + Oxaloacetate <=> Citrate. ATP + Citrate + CoA <=> ADP + Orthophosphate + Acetyl-CoA + Oxaloacetate (R00352, EC 2.3.3.8). Catalysed by ATP citrate (pro-S)-lyase: ACLY (101346806).
Oxaloacetate => Phosphoenolpyruvate. GTP + Oxaloacetate <=> GDP + Phosphoenolpyruvate + CO2 (R00431, EC 4.1.1.32). Catalysed by phosphoenolpyruvate carboxykinase (GTP): PCK2 (101343675), PCK1 (101350173).
Oxaloacetate => Phosphoenolpyruvate. ITP + Oxaloacetate <=> IDP + Phosphoenolpyruvate + CO2 (R00726, EC 4.1.1.32). Catalysed by phosphoenolpyruvate carboxykinase (GTP): PCK2, PCK1.
Pyruvate => Oxaloacetate. ATP + Pyruvate + HCO3- <=> ADP + Orthophosphate + Oxaloacetate (R00344, EC 6.4.1.1). Catalysed by pyruvate carboxylase: PC (101347778).

Name of this pathway: Citrate cycle (TCA cycle) - Trichechus manatus latirostris (Florida manatee)
KEGG pathway tmu00020
Class: Metabolism > Carbohydrate metabolism

Modules complete in this genome
Citrate cycle, first carbon oxidation, oxaloacetate => 2-oxoglutarate (M00010)
Citrate cycle, second carbon oxidation, 2-oxoglutarate => oxaloacetate (M00011)
Gluconeogenesis, oxaloacetate => fructose-6P (M00003)
Citrate cycle (TCA cycle, Krebs cycle) (M00009)
Pyruvate oxidation, pyruvate => acetyl-CoA (M00307)
